Protoheme biosynthesis in Corynebacterium pelargi

Class: Porphyrin-containing compound metabolism. Proteins placed by automatic annotation (unreviewed entries).

Member: coproporphyrinogen III oxidase (coproporphyrin-forming) (EC 1.3.3.15). Genes: hemY (CPELA_09865, A0A410WBA8)
  coproporphyrinogen III + 3 O2 = coproporphyrin III + 3 H2O2 [RHEA:43436]
Member: coproporphyrin ferrochelatase (EC 4.99.1.9). Genes: hemH (CPELA_05425, A0A410W8S5)
  Fe-coproporphyrin III + 2 H(+) = coproporphyrin III + Fe(2+) [RHEA:49572]
